One subsystem of 2599927.4 (emmamglass/ProbioticsAndWomensHealth), a genome-scale metabolic model of Francisella salimarina: 3 reactions and 3 genes.
The model file names no subsystems; reactions are grouped by the subsystem or pathway that their identifiers have in BiGG, VMH, KEGG or MetaCyc, so a group may be only a fragment of its pathway.

reaction | equation | compartment | EC | gene rule | PMID
Dtdp-3-Amino-3,6-Dideoxy-Alpha-D-Galactopyranose:2-Oxoglutarate Aminotransferase | dTDP-3-amino-3,6-dideoxy-alpha-D-galactopyranose + 2-Oxoglutarate <=> TDP-3-keto-6-deoxy--alphaD-galactose + L-Glutamate | cytosol | 2.6.1.90 | ag:AAS55722 | -
Dtdp-4-Dehydro-6-Deoxy-Alpha-D-Glucopyranose:Dtdp-3-Dehydro-6-Deoxy-Alpha-D-Galactopyranose Isomerase | dTDP-4-oxo-6-deoxy-D-glucose <=> TDP-3-keto-6-deoxy--alphaD-galactose | cytosol | 5.3.2.3 | ag:AAS55720 | -
acetyl-CoA:dTDP-3-amino-3,6-dideoxy-alpha-D-galactopyranose 3-N-acetyltransferase | Acetyl-CoA + dTDP-3-amino-3,6-dideoxy-alpha-D-galactopyranose => dTDP-3-N-acetyl-alpha-D-fucosamine + CoA + H+ | cytosol | 2.3.1.197 | ag:AAS55721 | -

Subsystem: dTDP-3-acetamido-alpha-D-fucose biosynthesis